Pathway: Benzoate degradation - Simiduia agarivorans
KEGG pathway saga00362
Organism: Simiduia agarivorans (Prokaryotes > Bacteria > other Gammaproteobacteria > Simiduia)
Projected from a reference pathway through KEGG orthologs, so not all of it need apply to this organism.
Class: Metabolism > Xenobiotics biodegradation and metabolism

## Reactions
- 3-Oxoadipyl-CoA => Succinyl-CoA + Acetyl-CoA. Succinyl-CoA + Acetyl-CoA <=> CoA + 3-Oxoadipyl-CoA (R00829, EC 2.3.1.16). Catalysed by acetyl-CoA acyltransferase: fadA (M5M_01687), M5M_08510, fadA (M5M_18540).
- 2-Carboxy-2,5-dihydro-5-oxofuran-2-acetate <=> 2-Oxo-2,3-dihydrofuran-5-acetate. 2-Carboxy-2,5-dihydro-5-oxofuran-2-acetate <=> 2-Oxo-2,3-dihydrofuran-5-acetate + CO2 (R03470, EC 4.1.1.44). Catalysed by 4-carboxymuconolactone decarboxylase: M5M_14045.
- 3-Hydroxypimeloyl-CoA => 3-Oxopimeloyl-CoA. 3-Hydroxypimeloyl-CoA + NAD+ <=> 3-Oxopimeloyl-CoA + NADH + H+ (R05305, EC 1.1.1.35). Catalysed by 3-hydroxyacyl-CoA dehydrogenase / enoyl-CoA hydratase / 3-hydroxybutyryl-CoA epimerase: M5M_08495; 3-hydroxyacyl-CoA dehydrogenase / enoyl-CoA hydratase / 3-hydroxybutyryl-CoA epimerase / enoyl-CoA isomerase: fadB (M5M_01685), fadB (M5M_18535).
- 3-Oxopimeloyl-CoA => Glutaryl-CoA. 3-Oxopimeloyl-CoA + CoA <=> Glutaryl-CoA + Acetyl-CoA (R05586, EC 2.3.1.16). Catalysed by acetyl-CoA acyltransferase: fadA, M5M_08510.
- Glutaryl-CoA => Crotonoyl-CoA. Glutaryl-CoA + Electron-transferring flavoprotein <=> Crotonoyl-CoA + Reduced electron-transferring flavoprotein + CO2 (R02488, EC 1.3.8.6). Catalysed by glutaryl-CoA dehydrogenase: M5M_08340.
- Crotonoyl-CoA => (S)-3-Hydroxybutanoyl-CoA. (S)-3-Hydroxybutanoyl-CoA <=> Crotonoyl-CoA + H2O (R03026, EC 4.2.1.17). Catalysed by 3-hydroxyacyl-CoA dehydrogenase / enoyl-CoA hydratase / 3-hydroxybutyryl-CoA epimerase: M5M_08495; 3-hydroxyacyl-CoA dehydrogenase / enoyl-CoA hydratase / 3-hydroxybutyryl-CoA epimerase / enoyl-CoA isomerase: fadB.
- Acetoacetyl-CoA => Acetyl-CoA. 2 Acetyl-CoA <=> CoA + Acetoacetyl-CoA (R00238, EC 2.3.1.16, 2.3.1.9). Catalysed by acetyl-CoA C-acetyltransferase: M5M_08510, M5M_08505, M5M_15125, M5M_17725, M5M_19170; acetyl-CoA acyltransferase: fadA, M5M_08510.
- Glutaconyl-1-CoA => Crotonoyl-CoA. Glutaconyl-1-CoA <=> Crotonoyl-CoA + CO2 (R03028, EC 1.3.8.6, 7.2.4.5). Catalysed by carboxybiotin decarboxylase: M5M_00815.
